One subsystem of Cryptococcus neoformans var. grubii H99 (sysyboom/iCNG99), a genome-scale metabolic model of Cryptococcus neoformans: 25 reactions and 28 genes.

- L-Serine + Glyoxylate <-> Hydroxypyruvate + Glycine in the peroxisome. L-Serine:glyoxylate aminotransferase (EC 2.6.1.45), encoded by CNAG_07808. homology;annotation
- 2-Phospho-D-glycerate <-> 3-Phospho-D-glycerate in the cytoplasm. D-phosphoglycerate 2,3-phosphomutase (EC 5.4.2.11, 5.4.2.12), encoded by CNAG_06900. homology;annotation
- ATP + Acetate <-> ADP + Acetyl phosphate in the cytoplasm. ATP:acetate phosphotransferase (EC 2.7.2.1, 2.7.2.15), encoded by CNAG_06432. homology;annotation;merlin
- Oxygen + Methanol -> Hydrogen peroxide + Formaldehyde in the cytoplasm. Methanol:oxygen oxidereductase (EC 1.1.3.13), encoded by CNAG_06081.
- Formaldehyde + D-Xylulose 5-phosphate -> Glycerone + D-Glyceraldehyde 3-phosphate in the cytoplasm. D-Xylulose-5-phosphate:formaldehyde glycolaldehydetransferase (EC 2.2.1.3), encoded by CNAG_02552 or CNAG_07445 or CNAG_06172. homology;annotation
- D-Fructose 1,6-bisphosphate <-> Glycerone phosphate + D-Glyceraldehyde 3-phosphate in the cytoplasm. D-fructose-1,6-bisphosphate D-glyceraldehyde-3-phosphate-lyase (glycerone-phosphate-forming) (EC 4.1.2.13), encoded by CNAG_06770 or CNAG_01675. homology;annotation
- Glycerone + ATP -> H+ + Glycerone phosphate + ADP in the cytoplasm. ATP:glycerone phosphotransferase (EC 2.7.1.29), encoded by CNAG_02799 or CNAG_00826. homology;annotation
- Glutathione + Formaldehyde -> S-(Hydroxymethyl)glutathione in the cytoplasm. S-(hydroxymethyl)glutathione formaldehyde-lyase (glutathione-forming); (EC 4.4.1.22), no gene assigned. homology;merlin
- S-(Hydroxymethyl)glutathione + NAD+ -> S-Formylglutathione + NADH + H+ in the cytoplasm. S-(hydroxymethyl)glutathione dehydrogenase (EC 1.1.1.284), encoded by CNAG_06168. homology;annotation
- S-Formylglutathione + H2O -> H+ + Glutathione + Formate in the cytoplasm. S-Formylglutathione hydrolase (EC 3.1.2.12), encoded by CNAG_06170. homology;annotation
- NAD+ + Formate <-> NADH + CO2 in the cytoplasm. formate:NAD+ oxidoreductase (EC 1.17.1.9), encoded by CNAG_06672. homology;annotation
- NAD+ + D-Glycerate <-> NADH + Hydroxypyruvate + H+ in the cytoplasm. D-Glycerate:NAD+ 2-oxidoreductase (EC 1.1.1.26, 1.1.1.29, 1.1.1.81), encoded by CNAG_05979 or CNAG_01794 or CNAG_01777 or CNAG_00836. homology;annotation
- NAD+ + D-Glycerate <-> NADH + Hydroxypyruvate + H+ in the mitochondria. D-Glycerate:NAD+ 2-oxidoreductase (EC 1.1.1.26, 1.1.1.29, 1.1.1.81), encoded by CNAG_05979 or CNAG_01794 or CNAG_01777 or CNAG_00836. homology;annotation
- O-Phospho-L-serine + 2-Oxoglutarate <-> L-Glutamate + 3-Phosphonooxypyruvate in the cytoplasm. 3-Phosphoserine:2-oxoglutarate aminotransferase (EC 2.6.1.52), encoded by CNAG_05398. homology;annotation
- NAD+ + (S)-Malate <-> Oxaloacetate + NADH + H+ in the cytoplasm. (S)-malate:NAD+ oxidoreductase (EC 1.1.1.37, 1.1.1.299), encoded by CNAG_03266 or CNAG_03225. homology;annotation
- NAD+ + (2R)-3-Sulfolactate <-> NADH + H+ + 3-Sulfopyruvate in the cytoplasm. (2R)-3-sulfolactate:NAD+ oxidoreductase (EC 1.1.1.37, 1.1.1.337), encoded by CNAG_03266 or CNAG_03225. homology;annotation
- NAD+ + (S)-Malate <-> Oxaloacetate + NADH + H+ in the mitochondria. (S)-malate:NAD+ oxidoreductase (EC 1.1.1.37, 1.1.1.299), encoded by CNAG_03266 or CNAG_03225. homology;annotation
- NAD+ + (2R)-3-Sulfolactate <-> NADH + H+ + 3-Sulfopyruvate in the mitochondria. (2R)-3-sulfolactate:NAD+ oxidoreductase (EC 1.1.1.37, 1.1.1.337), encoded by CNAG_03266 or CNAG_03225. homology;annotation
- 2-Phospho-D-glycerate <-> Phosphoenolpyruvate + H2O in the cytoplasm. 2-phospho-D-glycerate hydro-lyase (phosphoenolpyruvate-forming) (EC 4.2.1.11), encoded by CNAG_03072 or CNAG_06868. homology;annotation
- L-Tyrosine + H+ -> Tyramine + CO2 in the cytoplasm. L-tyrosine carboxy-lyase (tyramine-forming) (EC 4.1.1.25, 4.1.1.28), encoded by CNAG_00966. homology;annotation
- NAD+ + 3-Phospho-D-glycerate <-> NADH + H+ + 3-Phosphonooxypyruvate in the mitochondria. 3-Phospho-D-glycerate:NAD+ 2-oxidoreductase (EC 1.1.1.95), encoded by CNAG_00774. homology;annotation
- D-Fructose 6-phosphate + ATP -> H+ + D-Fructose 1,6-bisphosphate + ADP in the cytoplasm. ATP:D-fructose-6-phosphate 1-phosphotransferase (EC 2.7.1.11), encoded by CNAG_04676. homology;annotation
- H2O + D-Fructose 1,6-bisphosphate -> Orthophosphate + D-Fructose 6-phosphate in the cytoplasm. D-Fructose-1,6-bisphosphate 1-phosphohydrolase (EC 3.1.3.11), encoded by CNAG_00057. homology;annotation
- H2O + Glycine + 5,10-Methylenetetrahydrofolate <-> Tetrahydrofolate + L-Serine in the mitochondria. 5,10-Methylenetetrahydrofolate:glycine hydroxymethyltransferase (EC 2.1.2.1), encoded by CNAG_04601. homology;annotation
- L-Serine + 5,6,7,8-Tetrahydromethanopterin <-> H2O + H+ + Glycine + 5,10-Methylenetetrahydromethanopterin in the mitochondria. 5,10-methylenetetrahydromethanopterin:glycine hydroxymethyltransferase (EC 2.1.2.1), encoded by CNAG_04601. homology;annotation

Subsystem: Methane metabolism